MapMan bin: Protein biosynthesis > translation initiation > pre-initiation complex (PIC)
Species: Ostreococcus lucimarinus
Database: MapMan bin assignment (Mercator4 X4, Ensembl Plants 39)
Identifier: 17.3.1
Parent bin: Protein biosynthesis > translation initiation
Child terms with annotated genes: Protein biosynthesis > translation initiation > pre-initiation complex (PIC) > eIF1 PIC assembly factor (1); Protein biosynthesis > translation initiation > pre-initiation complex (PIC) > eIF1A PIC assembly factor (2); Protein biosynthesis > translation initiation > pre-initiation complex (PIC) > eIF2 Met-tRNA binding factor complex (4); Protein biosynthesis > translation initiation > pre-initiation complex (PIC) > eIF2A factor (1); Protein biosynthesis > translation initiation > pre-initiation complex (PIC) > eIF2B eIF2-GDP recycling complex (4); Protein biosynthesis > translation initiation > pre-initiation complex (PIC) > eIF3 mRNA-to-PIC binding complex (13); Protein biosynthesis > translation initiation > pre-initiation complex (PIC) > eIF5 GTPase activating factor (1)

Protein biosynthesis > translation initiation > pre-initiation complex (PIC) > eIF1 PIC assembly factor (1):
OSTLU_37721

Protein biosynthesis > translation initiation > pre-initiation complex (PIC) > eIF1A PIC assembly factor (2):
OSTLU_13193, OSTLU_89884

Protein biosynthesis > translation initiation > pre-initiation complex (PIC) > eIF2 Met-tRNA binding factor complex (4):
- OSTLU_32338 (hypothetical protein)
- OSTLU_88846 (predicted protein)
- OSTLU_81 (hypothetical protein)
- Eif2a (Eukaryotic translation initiation factor 2, alpha subunit)

Protein biosynthesis > translation initiation > pre-initiation complex (PIC) > eIF2A factor (1):
- OSTLU_35270 (hypothetical protein)

Protein biosynthesis > translation initiation > pre-initiation complex (PIC) > eIF2B eIF2-GDP recycling complex (4):
- OSTLU_31337 (hypothetical protein)
- OSTLU_969 (hypothetical protein)
- OSTLU_42770 (hypothetical protein)
- OSTLU_5458 (predicted protein)

Protein biosynthesis > translation initiation > pre-initiation complex (PIC) > eIF3 mRNA-to-PIC binding complex (13):
Eif38, OSTLU_12762, OSTLU_17590, OSTLU_19171, OSTLU_26180, OSTLU_27220, OSTLU_29689, OSTLU_41604, OSTLU_46324, OSTLU_49739, OSTLU_50892, OSTLU_51414, OSTLU_6420

Protein biosynthesis > translation initiation > pre-initiation complex (PIC) > eIF5 GTPase activating factor (1):
- OSTLU_46171 (hypothetical protein)
